Organism: Peptostreptococcus CBA3647, genome GCF_027125355.1 (Clostridia); 7 of 9 orthologous groups of one pathway present.

- NadB, Aspartate oxidase (COG0029; EC 1.4.3.16): O0R46_RS01445 (WP_269311833.1, 424 aa)
  L-aspartate + O2 = iminosuccinate + H2O2
- NadA, Quinolinate synthase (COG0379; EC 2.5.1.72): O0R46_RS01450 (WP_269311834.1, 291 aa)
  iminosuccinate + dihydroxyacetone phosphate = quinolinate + phosphate + 2 H2O + H(+)
- NadC, Nicotinate-nucleotide pyrophosphorylase (COG0157; EC 2.4.2.19): O0R46_RS01440 (WP_269311832.1, 285 aa)
  nicotinate beta-D-ribonucleotide + CO2 + diphosphate = quinolinate + 5-phospho-alpha-D-ribose 1-diphosphate + 2 H(+)
- PncB, Nicotinate phosphoribosyltransferase (COG1488; EC 6.3.4.21): O0R46_RS00830 (WP_269311715.1, 478 aa)
  5-phospho-alpha-D-ribose 1-diphosphate + nicotinate + ATP + H2O = nicotinate beta-D-ribonucleotide + ADP + phosphate + diphosphate
- NadD, Nicotinate mononucleotide adenylyltransferase (COG1057; EC 2.7.7.18): O0R46_RS06595 (WP_269310939.1, 230 aa)
  nicotinate beta-D-ribonucleotide + ATP + H(+) = deamido-NAD(+) + diphosphate
- NadE, NAD+ synthase (COG0171; EC 6.3.1.5): O0R46_RS01900 (WP_269311921.1, 252 aa)
  deamido-NAD(+) + NH4(+) + ATP = AMP + diphosphate + NAD(+) + H(+)
- PncC, Nicotinamide mononucleotide deamidase (COG1546; EC 3.5.1.42): O0R46_RS05200 (WP_269310666.1, 419 aa)
  beta-nicotinamide D-ribonucleotide + H2O = nicotinate beta-D-ribonucleotide + NH4(+)
Not found in this genome: NadR (COG1056), NadR3 (COG3172)

Pathway or system: NAD biosynthesis.
